Organism: Kingella kingae ATCC 23330. Proteins placed by automatic annotation (unreviewed entries).

Member: anhydro-N-acetylmuramic acid kinase (EC 2.7.1.170). Genes: anmK (HMPREF0476_0495, F5S5L2)
  1,6-anhydro-N-acetyl-beta-muramate + ATP + H2O = N-acetyl-D-muramate 6-phosphate + ADP + H(+) [RHEA:24952]
Member: UDP-N-acetylmuramate L-alanyl-gamma-D-glutamyl-meso-2,6-diaminoheptanedioate ligase (EC 6.3.2.45). Genes: mpl (HMPREF0476_0201, F5S4R8)
  UDP-N-acetyl-alpha-D-muramate + L-alanyl-gamma-D-glutamyl-meso-2,6-diaminopimelate + ATP = UDP-N-acetyl-alpha-D-muramoyl-L-alanyl-gamma-D-glutamyl-meso-2,6-diaminopimelate + ADP + phosphate + H(+) [RHEA:29563]
Other members. Genes: nagZ (HMPREF0476_1438, F5S8A7)

Pathway: peptidoglycan recycling (cell wall biogenesis) in Kingella kingae ATCC 23330.
